Organism: Geobacillus genomosp. 3. Proteins placed by automatic annotation (unreviewed entries).

Sub-pathway: (4-hydroxyphenyl)pyruvate from prephenate (NAD(+) route)
Step 1 of 1: prephenate dehydrogenase (EC 1.3.1.12). Genes: M493_11305 (S6A2T0)
  prephenate + NAD(+) = 3-(4-hydroxyphenyl)pyruvate + CO2 + NADH [RHEA:13869]

Pathway: L-tyrosine biosynthesis (amino-acid biosynthesis) in Geobacillus genomosp. 3.
